L-tyrosine biosynthesis III

Organism: Prunus avium
Source: SweetcherryCyc enzyme list, placed on PMN pathways by enzyme name (computationally predicted pathway/genome database)

Identifier: PWY-6120
Pathway class: L-tyrosine Biosynthesis
Expected taxonomic range: Embryophyta; Fungi; Bacteria
References: PMID 12354106, 4206476, 4379953, 15171683, 2590341

Summary (from the reference record of this pathway):
General Background The three aromatic amino acids, L-tryptophan, L-tyrosine, and L-phenylalanine, derived from the common precursor chorismate, are constituents of proteins, and precursors of many plant secondary metabolites. Two steps are required for conversion of prephenate to L-tyrosine: a dehydrogenation/decarboxylation and a transamination. Two possible routes for this conversion are known. In the route described in tyrosine biosynthesis I the decarboxylation occurs first, resulting in the intermediate 4-hydroxyphenylpyruvate, followed by a transamination to L-tyrosine. In the second route, described here, transamination occurs first, resulting in formation of L-arogenate, which is subsequently decarboxylated to L-tyrosine. While the first route has been confirmed in many microorganisms, including E.coli and yeast, some other bacteria, including cyanobacteria, as well as many plants, employ the arogenate route [PMID 4206476, 3298985]. The two routes have been reported to co-exist in many microorganisms. In addition, the 4-hydroxyphenylpyruvate route cannot be completely ruled out for plants based on these facts: 1) early studies detected prephenate dehydrogenase activity in mung bean shoots [PMID 4379953]. 2) the Arabidopsis arogenate dehydrogenase TyrAAT2 presents a weak prephenate dehydrogenase activity [PMID 12354106], even though the high Km for prephenate and low specific activity of prephenate dehydrogenase reaction indicates the reaction is unlikely physiologically significant. Two types of arogenate dehydrogenase are known, that utilze either NADP+ or NAD+. These two types are described by the pathways tyrosine biosynthesis II and tyrosine biosynthesis III, respectively. About This Pathway The two key reactions in this pathway are catalyzed by the enzymes prephenate aminotransferase and arogenate dehydrogenase, respectively. Arogenate is the branch-point and the immediate precursor for the synthesis of both tyrosine and phenylalanine. Arogenate dehydrogenase is the key enzyme channeling arogenate towards tyrosine synthesis. Its activity is strongly feedback inhibited by tyrosine. The Arabidopsis arogenate dehydrogenase [PMID 12354106], as well as the enzyme from the cyanobacterium Synechocystis sp. PCC 6803 [PMID 15171683], are strictly NADP-dependent (see tyrosine biosynthesis II). The enzymes from maize and the actinobacterium Actinoplanes missouriensis [PMID 2590341] are strictly NAD-dependent.

Steps:
1. chorismate => prephenate (EC 5.4.99.5; CHORISMATEMUT-RXN)
   enzyme: chorismate mutase, encoded by PAV_SC0000890.1_G420.1.MK, PAV_SC0000220.1_G570.1.MK, PAV_SC0001827.1_G340.1.BR, PAV_SC0000484.1_G140.1.MK
2. prephenate + L-aspartate <=> L-arogenate + oxaloacetate (EC 2.6.1.78; PREPHENATE-ASP-TRANSAMINE-RXN)
   no enzyme is linked to this step in the database
3. prephenate + L-glutamate <=> L-arogenate + 2-oxoglutarate (EC 2.6.1.79; PREPHENATE-TRANSAMINE-RXN)
   no enzyme is linked to this step in the database
   follows step 1
4. L-arogenate + NAD+ => L-tyrosine + CO2 + NADH (EC 1.3.1.43; CYCLOHEXADIENYL-DEHYDROGENASE-RXN)
   enzyme: arogenate dehydrogenase, encoded by PAV_SC0001627.1_G190.1.MK, PAV_SC0000311.1_G870.1.MK, PAV_SC0000532.1_G110.1.MK
   follows step 2

Genes (7): CM2, PAV_SC0000220.1_G570.1.MK, PAV_SC0001827.1_G340.1.BR, CM1, PAV_SC0001627.1_G190.1.MK, PAV_SC0000311.1_G870.1.MK, PAV_SC0000532.1_G110.1.MK
